# Limonene and pinene degradation - Parafrankia sp. EAN1pec
KEGG pathway fre00903
Organism: Parafrankia sp. EAN1pec (Prokaryotes > Bacteria > Actinomycetota > Parafrankia)
Projected from a reference pathway through KEGG orthologs, so not all of it need apply to this organism.
Class: Metabolism > Metabolism of terpenoids and polyketides

Reactions
- (3S,6R)-6-Isopropenyl-3-methyl-2-oxo-oxepanone => (5R)-6-Hydroxy-5-isopropenyl-2-methylhexanoate. (3S,6R)-6-Isopropenyl-3-methyl-2-oxo-oxepanone + H2O <=> (5R)-6-Hydroxy-5-isopropenyl-2-methylhexanoate (R06391, EC 3.1.1.83). Catalysed by epsilon-lactone hydrolase: Franean1_3243, Franean1_3228, Franean1_3232, Franean1_3664.
- (4R,7R)-4-Isopropenyl-7-methyl-2-oxo-oxepanone => (3R)-6-Hydroxy-3-isopropenyl-heptanoate. (4R,7R)-4-Isopropenyl-7-methyl-2-oxo-oxepanone + H2O <=> (3R)-6-Hydroxy-3-isopropenyl-heptanoate (R06390, EC 3.1.1.83). Catalysed by epsilon-lactone hydrolase: Franean1_3243, Franean1_3228, Franean1_3232, Franean1_3664.
- Perillyl aldehyde => Perillic acid. Perillyl aldehyde + H2O + NAD+ <=> Perillic acid + NADH + H+ (R06366, EC 1.2.1.3). Catalysed by aldehyde dehydrogenase (NAD+): Franean1_4287, Franean1_6857, Franean1_7185, Franean1_3699, Franean1_4733, Franean1_4526, Franean1_0346, Franean1_1787, Franean1_2715, Franean1_3281, Franean1_4515, Franean1_4456, Franean1_4593, Franean1_6855, Franean1_5389, Franean1_0618.
- (+)-trans-Carveol => (+)-(S)-Carvone. (+)-trans-Carveol + NAD+ <=> (+)-(S)-Carvone + NADH + H+ (R06117, EC 1.1.1.275). Catalysed by (+)-trans-carveol dehydrogenase: Franean1_4489.
- (3S,6S)-6-Isopropenyl-3-methyl-2-oxo-oxepanone => (5S)-6-Hydroxy-5-isopropenyl-2-methylhexanoate. (3S,6S)-6-Isopropenyl-3-methyl-2-oxo-oxepanone + H2O <=> (5S)-6-Hydroxy-5-isopropenyl-2-methylhexanoate (R06393, EC 3.1.1.83). Catalysed by epsilon-lactone hydrolase: Franean1_3243, Franean1_3228, Franean1_3232, Franean1_3664.
- (4S,7R)-4-Isopropenyl-7-methyl-2-oxo-oxepanone => (3S)-6-Hydroxy-3-isopropenyl-heptanoate. (4S,7R)-4-Isopropenyl-7-methyl-2-oxo-oxepanone + H2O <=> (3S)-6-Hydroxy-3-isopropenyl-heptanoate (R06392, EC 3.1.1.83). Catalysed by epsilon-lactone hydrolase: Franean1_3243, Franean1_3228, Franean1_3232, Franean1_3664.

Compounds on the reference map, across all species
(S)-Limonene; (-)-trans-Carveol; (-)-Carvone; (-)-Perillyl alcohol; Perillyl aldehyde; (R)-Limonene; Limonene-1,2-epoxide; Limonene-1,2-diol; (+)-(S)-Carvone; (4R,6R)-cis-Carveol; (1R,2R,4R)-Dihydrocarveol; (1R,2S,4R)-Neo-dihydrocarveol; (1R,4R)-Dihydrocarvone; (1S,2S,4R)-Iso-dihydrocarveol; (1S,2R,4R)-Neoiso-dihydrocarveol; (1S,4R)-Iso-dihydrocarvone; (4R,7R)-4-Isopropenyl-7-methyl-2-oxo-oxepanone; (3S,6R)-6-Isopropenyl-3-methyl-2-oxo-oxepanone; (3R)-6-Hydroxy-3-isopropenyl-heptanoate; (3R)-3-Isopropenyl-6-oxoheptanoate; (5R)-6-Hydroxy-5-isopropenyl-2-methylhexanoate; (3R)-3-Isopropenyl-6-oxoheptanoyl-CoA; (4S,6S)-cis-Carveol; (+)-trans-Carveol; (1R,2S,4S)-Neoiso-dihydrocarveol; (1R,2R,4S)-Iso-dihydrocarveol; (1R,4S)-Iso-dihydrocarvone; (1S,2S,4S)-Dihydrocarveol; (4S,7R)-4-Isopropenyl-7-methyl-2-oxo-oxepanone; (1S,4S)-Dihydrocarvone; (1S,2R,4S)-Neo-dihydrocarveol; (3S)-6-Hydroxy-3-isopropenyl-heptanoate; (3S,6S)-6-Isopropenyl-3-methyl-2-oxo-oxepanone; (3S)-3-Isopropenyl-6-oxoheptanoate; (5S)-6-Hydroxy-5-isopropenyl-2-methylhexanoate; (3S)-3-Isopropenyl-6-oxoheptanoyl-CoA; Perillic acid; Perillyl-CoA; 2-Hydroxy-4-isopropenylcyclohexane-1-carboxyl-CoA; 4-Isopropenyl-2-oxy-cyclohexanecarboxyl-CoA; 3-Isopropenylpimelyl-CoA; (1S,4R)-1-Hydroxy-2-oxolimonene; (4R)-7-Hydroxy-4-isopropenyl-7-methyl-2-oxo-oxepanone; (4S)-Limonene-1,2-epoxide; (1R,2R,4S)-Limonene-1,2-diol; (1R,4S)-1-Hydroxy-2-oxolimonene; (4S)-7-Hydroxy-4-isopropenyl-7-methyl-2-oxo-oxepanone
